Organism: Microbotryum saponariae. Proteins placed by automatic annotation (unreviewed entries).

Sub-pathway: L-tryptophan from chorismate
Step 4 of 5: indole-3-glycerol-phosphate synthase (EC 4.1.1.48); phosphoribosylanthranilate isomerase (EC 5.3.1.24); anthranilate synthase (EC 4.1.3.27). Genes: BZ3500_MVSOF-1268-A1-R1_CHR1-3G02337 (A0A2X0MFY0)
  1-(2-carboxyphenylamino)-1-deoxy-D-ribulose 5-phosphate + H(+) = (1S,2R)-1-C-(indol-3-yl)glycerol 3-phosphate + CO2 + H2O [RHEA:23476]
  N-(5-phospho-beta-D-ribosyl)anthranilate = 1-(2-carboxyphenylamino)-1-deoxy-D-ribulose 5-phosphate [RHEA:21540]
  chorismate + L-glutamine = anthranilate + pyruvate + L-glutamate + H(+) [RHEA:21732]
Step 5 of 5: tryptophan synthase (EC 4.2.1.20). Genes: BZ3500_MVSOF-1268-A1-R1_CHR2-3G05385 (A0A2X0K723)
  (1S,2R)-1-C-(indol-3-yl)glycerol 3-phosphate + L-serine = D-glyceraldehyde 3-phosphate + L-tryptophan + H2O [RHEA:10532]

Pathway: L-tryptophan biosynthesis (amino-acid biosynthesis) in Microbotryum saponariae.
